Organism: Lactuca sativa
Source: MapMan bin assignment (PLAZA 5.0)

Genes assigned to this bin (4):
Lsat_1_v5_gn_3_48540, Lsat_1_v5_gn_3_68921, Lsat_1_v5_gn_8_121441, Lsat_1_v5_gn_9_48641

MapMan bin: Solute transport > carrier-mediated transport > MFS superfamily > SP family > monosaccharide transporter (AZT)
Identifier: 24.2.2.1.4
Parent bin: Solute transport > carrier-mediated transport > MFS superfamily > SP family
